Pentose phosphate pathway in Candidatus Syntrophocurvum alkaliphilum

Genome GCF_009734445.1 (Clostridia); 2 of 8 orthologous groups present.

- Rpe, Ribulose-5-phosphate 3-epimerase (COG0036; EC 5.1.3.1): SYNTR_RS04955 (WP_156203488.1, 216 aa)
  D-ribulose 5-phosphate = D-xylulose 5-phosphate
- TalB, Transaldolase (COG0176; EC 2.2.1.2): SYNTR_RS10480 (WP_156204459.1, 213 aa)
  D-sedoheptulose 7-phosphate + D-glyceraldehyde 3-phosphate = D-erythrose 4-phosphate + beta-D-fructose 6-phosphate
Not found in this genome: Zwf (COG0364), Pgl (COG0363), Gnd (COG0362), RpiA (COG0120), RpiB (COG0698), TktA (COG0021)
